LOC101495649 targets
Cicer arietinum, PlantRegMap

Product: uncharacterized LOC101495649
Method: promoter scan with the factor's binding motif, no further support

Genes with the motif in their promoter (1326):
LOC101488215 LOC101488221 LOC101488247 LOC101488249 LOC101488261 LOC101488285 LOC101488314 LOC101488333 LOC101488336 LOC101488344 LOC101488363 LOC101488373 LOC101488392 LOC101488424 LOC101488467 LOC101488478 LOC101488490 LOC101488525 LOC101488531 LOC101488554 LOC101488555 LOC101488559 LOC101488596 LOC101488606 LOC101488615
LOC101488629 LOC101488640 LOC101488739 LOC101488746 LOC101488759 LOC101488764 LOC101488766 LOC101488769 LOC101488781 LOC101488801 LOC101488830 LOC101488859 LOC101488879 LOC101488908 LOC101488921 LOC101488925 LOC101488961 LOC101488985 LOC101489001 LOC101489015 LOC101489020 LOC101489068 LOC101489073 LOC101489093 LOC101489135
LOC101489179 LOC101489217 LOC101489280 LOC101489308 LOC101489327 LOC101489330 LOC101489365 LOC101489398 LOC101489420 LOC101489459 LOC101489465 LOC101489491 LOC101489525 LOC101489547 LOC101489553 LOC101489578 LOC101489605 LOC101489613 LOC101489625 LOC101489641 LOC101489707 LOC101489711 LOC101489729 LOC101489766 LOC101489783
LOC101489786 LOC101489803 LOC101489830 LOC101489868 LOC101489870 LOC101489872 LOC101489875 LOC101489895 LOC101489902 LOC101489914 LOC101489932 LOC101489958 LOC101489964 LOC101489978 LOC101489986 LOC101490009 LOC101490030 LOC101490037 LOC101490056 LOC101490063 LOC101490090 LOC101490153 LOC101490164 LOC101490232 LOC101490238
LOC101490259 LOC101490320 LOC101490330 LOC101490346 LOC101490376 LOC101490385 LOC101490392 LOC101490410 LOC101490414 LOC101490522 LOC101490532 LOC101490538 LOC101490551 LOC101490581 LOC101490595 LOC101490626 LOC101490641 LOC101490644 LOC101490698 LOC101490713 LOC101490721 LOC101490729 LOC101490773 LOC101490819 LOC101490833
LOC101490870 LOC101490872 LOC101490958 LOC101490972 LOC101490975 LOC101490978 LOC101491026 LOC101491041 LOC101491053 LOC101491063 LOC101491100 LOC101491189 LOC101491190 LOC101491199 LOC101491200 LOC101491209 LOC101491212 LOC101491215 LOC101491332 LOC101491336 LOC101491362 LOC101491405 LOC101491427 LOC101491457 LOC101491478
LOC101491483 LOC101491484 LOC101491522 LOC101491531 LOC101491590 LOC101491594 LOC101491599 LOC101491642 LOC101491662 LOC101491693 LOC101491774 LOC101491786 LOC101491804 LOC101491848 LOC101491898 LOC101491916 LOC101491923 LOC101491924 LOC101491929 LOC101491961 LOC101491969 LOC101491972 LOC101492021 LOC101492044 LOC101492087
LOC101492091 LOC101492095 LOC101492098 LOC101492119 LOC101492123 LOC101492132 LOC101492153 LOC101492154 LOC101492167 LOC101492206 LOC101492218 LOC101492251 LOC101492273 LOC101492302 LOC101492323 LOC101492358 LOC101492370 LOC101492383 LOC101492410 LOC101492425 LOC101492437 LOC101492458 LOC101492481 LOC101492497 LOC101492500
LOC101492501 LOC101492521 LOC101492528 LOC101492560 LOC101492568 LOC101492585 LOC101492598 LOC101492604 LOC101492605 LOC101492621 LOC101492666 LOC101492683 LOC101492689 LOC101492713 LOC101492719 LOC101492807 LOC101492832 LOC101492835 LOC101492851 LOC101492852 LOC101492875 LOC101492890 LOC101492914 LOC101492941 LOC101492954
LOC101492999 LOC101493015 LOC101493022 LOC101493023 LOC101493047 LOC101493068 LOC101493084 LOC101493132 LOC101493141 LOC101493154 LOC101493162 LOC101493166 LOC101493213 LOC101493219 LOC101493264 LOC101493265 LOC101493291 LOC101493309 LOC101493322 LOC101493335 LOC101493352 LOC101493394 LOC101493399 LOC101493406 LOC101493412
LOC101493501 LOC101493509 LOC101493517 LOC101493531 LOC101493533 LOC101493537 LOC101493546 LOC101493551 LOC101493594 LOC101493597 LOC101493603 LOC101493610 LOC101493614 LOC101493617 LOC101493641 LOC101493643 LOC101493646 LOC101493697 LOC101493735 LOC101493743 LOC101493745 LOC101493761 LOC101493797 LOC101493804 LOC101493853
LOC101493884 LOC101493901 LOC101493924 LOC101493969 LOC101493972 LOC101493988 LOC101494020 LOC101494076 LOC101494099 LOC101494113 LOC101494114 LOC101494125 LOC101494163 LOC101494182 LOC101494187 LOC101494222 LOC101494223 LOC101494247 LOC101494253 LOC101494278 LOC101494300 LOC101494342 LOC101494346 LOC101494432 LOC101494449
LOC101494533 LOC101494559 LOC101494610 LOC101494613 LOC101494627 LOC101494628 LOC101494630 LOC101494644 LOC101494646 LOC101494689 LOC101494740 LOC101494748 LOC101494768 LOC101494772 LOC101494780 LOC101494786 LOC101494816 LOC101494828 LOC101494835 LOC101494841 LOC101494861 LOC101494870 LOC101494888 LOC101494912 LOC101494937
LOC101494950 LOC101494978 LOC101494998 LOC101495007 LOC101495046 LOC101495076 LOC101495110 LOC101495117 LOC101495152 LOC101495257 LOC101495287 LOC101495326 LOC101495341 LOC101495351 LOC101495353 LOC101495375 LOC101495386 LOC101495409 LOC101495438 LOC101495478 LOC101495483 LOC101495512 LOC101495540 LOC101495578 LOC101495613
LOC101495636 LOC101495684 LOC101495718 LOC101495721 LOC101495735 LOC101495741 LOC101495754 LOC101495804 LOC101495828 LOC101495836 LOC101495838 LOC101495849 LOC101495860 LOC101495897 LOC101495902 LOC101495911 LOC101495927 LOC101495959 LOC101495971 LOC101496004 LOC101496021 LOC101496026 LOC101496037 LOC101496043 LOC101496057
LOC101496084 LOC101496102 LOC101496122 LOC101496136 LOC101496141 LOC101496163 LOC101496169 LOC101496182 LOC101496198 LOC101496203 LOC101496259 LOC101496274 LOC101496292 LOC101496295 LOC101496299 LOC101496323 LOC101496354 LOC101496408 LOC101496435 LOC101496442 LOC101496449 LOC101496454 LOC101496472 LOC101496474 LOC101496489
LOC101496495 LOC101496513 LOC101496516 LOC101496529 LOC101496530 LOC101496573 LOC101496583 LOC101496590 LOC101496604 LOC101496606 LOC101496614 LOC101496634 LOC101496637 LOC101496639 LOC101496652 LOC101496688 LOC101496702 LOC101496723 LOC101496726 LOC101496762 LOC101496779 LOC101496861 LOC101496881 LOC101496899 LOC101496949
LOC101496973 LOC101496978 LOC101497000 LOC101497020 LOC101497036 LOC101497076 LOC101497079 LOC101497096 LOC101497098 LOC101497109 LOC101497131 LOC101497155 LOC101497169 LOC101497185 LOC101497267 LOC101497271 LOC101497280 LOC101497281 LOC101497296 LOC101497306 LOC101497332 LOC101497346 LOC101497358 LOC101497373 LOC101497376
LOC101497379 LOC101497389 LOC101497427 LOC101497431 LOC101497436 LOC101497438 LOC101497481 LOC101497493 LOC101497503 LOC101497512 LOC101497514 LOC101497515 LOC101497520 LOC101497535 LOC101497574 LOC101497595 LOC101497653 LOC101497665 LOC101497667 LOC101497668 LOC101497683 LOC101497687 LOC101497693 LOC101497706 LOC101497716
LOC101497720 LOC101497721 LOC101497750 LOC101497757 LOC101497775 LOC101497867 LOC101497871 LOC101497877 LOC101497878 LOC101497883 LOC101497897 LOC101497987 LOC101498007 LOC101498017 LOC101498039 LOC101498056 LOC101498077 LOC101498095 LOC101498103 LOC101498172 LOC101498184 LOC101498189 LOC101498261 LOC101498271 LOC101498282
LOC101498285 LOC101498338 LOC101498354 LOC101498379 LOC101498387 LOC101498396 LOC101498413 LOC101498420 LOC101498471 LOC101498514 LOC101498516 LOC101498579 LOC101498587 LOC101498610 LOC101498641 LOC101498650 LOC101498654 LOC101498673 LOC101498688 LOC101498720 LOC101498721 LOC101498754 LOC101498818 LOC101498865 LOC101498867
LOC101498873 LOC101498913 LOC101498917 LOC101498938 LOC101498979 LOC101499005 LOC101499034 LOC101499054 LOC101499113 LOC101499126 LOC101499150 LOC101499154 LOC101499160 LOC101499171 LOC101499215 LOC101499217 LOC101499225 LOC101499292 LOC101499293 LOC101499321 LOC101499331 LOC101499345 LOC101499398 LOC101499412 LOC101499419
LOC101499422 LOC101499428 LOC101499486 LOC101499527 LOC101499534 LOC101499569 LOC101499605 LOC101499628 LOC101499661 LOC101499768 LOC101499806 LOC101499809 LOC101499820 LOC101499877 LOC101499896 LOC101499918 LOC101499932 LOC101499944 LOC101499969 LOC101499982 LOC101499995 LOC101499999 LOC101500059 LOC101500091 LOC101500119
LOC101500125 LOC101500135 LOC101500140 LOC101500144 LOC101500251 LOC101500276 LOC101500292 LOC101500366 LOC101500402 LOC101500403 LOC101500408 LOC101500411 LOC101500446 LOC101500482 LOC101500508 LOC101500512 LOC101500543 LOC101500552 LOC101500577 LOC101500636 LOC101500653 LOC101500665 LOC101500667 LOC101500690 LOC101500697
LOC101500759 LOC101500812 LOC101500859 LOC101500860 LOC101500881 LOC101500882 LOC101500893 LOC101500896 LOC101500903 LOC101500906 LOC101500964 LOC101500968 LOC101500980 LOC101500987 LOC101501010 LOC101501014 LOC101501022 LOC101501024 LOC101501033 LOC101501035 LOC101501065 LOC101501107 LOC101501109 LOC101501126 LOC101501143
LOC101501156 LOC101501184 LOC101501295 LOC101501320 LOC101501324 LOC101501331 LOC101501337 LOC101501393 LOC101501412 LOC101501422 LOC101501423 LOC101501433 LOC101501438 LOC101501456 LOC101501468 LOC101501483 LOC101501508 LOC101501545 LOC101501660 LOC101501686 LOC101501702 LOC101501704 LOC101501727 LOC101501734 LOC101501750
LOC101501781 LOC101501916 LOC101501925 LOC101501987 LOC101502020 LOC101502050 LOC101502062 LOC101502119 LOC101502121 LOC101502150 LOC101502194 LOC101502220 LOC101502233 LOC101502264 LOC101502270 LOC101502324 LOC101502453 LOC101502471 LOC101502485 LOC101502505 LOC101502540 LOC101502550 LOC101502595 LOC101502599 LOC101502617
LOC101502645 LOC101502650 LOC101502655 LOC101502659 LOC101502661 LOC101502715 LOC101502747 LOC101502748 LOC101502766 LOC101502770 LOC101502787 LOC101502814 LOC101502815 LOC101502854 LOC101502860 LOC101502889 LOC101502912 LOC101502919 LOC101502924 LOC101502927 LOC101502929 LOC101502937 LOC101502958 LOC101502976 LOC101502988
LOC101503101 LOC101503121 LOC101503134 LOC101503135 LOC101503148 LOC101503158 LOC101503163 LOC101503180 LOC101503224 LOC101503230 LOC101503233 LOC101503265 LOC101503283 LOC101503335 LOC101503336 LOC101503376 LOC101503385 LOC101503399 LOC101503494 LOC101503507 LOC101503510 LOC101503511 LOC101503532 LOC101503569 LOC101503606
LOC101503607 LOC101503612 LOC101503619 LOC101503626 LOC101503630 LOC101503673 LOC101503711 LOC101503715 LOC101503748 LOC101503762 LOC101503793 LOC101503801 LOC101503805 LOC101503814 LOC101503861 LOC101503928 LOC101503939 LOC101503940 LOC101503950 LOC101503973 LOC101504020 LOC101504027 LOC101504037 LOC101504064 LOC101504085
LOC101504086 LOC101504095 LOC101504108 LOC101504113 LOC101504118 LOC101504150 LOC101504185 LOC101504210 LOC101504261 LOC101504275 LOC101504281 LOC101504284 LOC101504338 LOC101504346 LOC101504347 LOC101504384 LOC101504400 LOC101504411 LOC101504458 LOC101504524 LOC101504540 LOC101504547 LOC101504606 LOC101504849 LOC101504883
LOC101504898 LOC101504945 LOC101504956 LOC101504970 LOC101504977 LOC101505031 LOC101505040 LOC101505054 LOC101505064 LOC101505092 LOC101505112 LOC101505116 LOC101505147 LOC101505159 LOC101505242 LOC101505262 LOC101505320 LOC101505321 LOC101505329 LOC101505338 LOC101505349 LOC101505351 LOC101505364 LOC101505466 LOC101505482
LOC101505514 LOC101505547 LOC101505548 LOC101505557 LOC101505563 LOC101505567 LOC101505595 LOC101505599 LOC101505600 LOC101505617 LOC101505632 LOC101505640 LOC101505653 LOC101505659 LOC101505711 LOC101505728 LOC101505740 LOC101505754 LOC101505784 LOC101505809 LOC101505829 LOC101505851 LOC101505852 LOC101505854 LOC101505866
LOC101505921 LOC101505923 LOC101505932 LOC101505937 LOC101505967 LOC101506008 LOC101506015 LOC101506039 LOC101506069 LOC101506076 LOC101506113 LOC101506121 LOC101506125 LOC101506154 LOC101506163 LOC101506164 LOC101506176 LOC101506178 LOC101506193 LOC101506219 LOC101506222 LOC101506249 LOC101506257 LOC101506306 LOC101506363
LOC101506392 LOC101506401 LOC101506457 LOC101506487 LOC101506492 LOC101506498 LOC101506507 LOC101506508 LOC101506541 LOC101506548 LOC101506551 LOC101506589 LOC101506693 LOC101506742 LOC101506754 LOC101506760 LOC101506794 LOC101506815 LOC101506894 LOC101506903 LOC101506904 LOC101506909 LOC101506928 LOC101506937 LOC101506944
LOC101506956 LOC101506967 LOC101506989 LOC101506991 LOC101506995 LOC101507050 LOC101507069 LOC101507088 LOC101507111 LOC101507113 LOC101507133 LOC101507137 LOC101507143 LOC101507184 LOC101507213 LOC101507214 LOC101507223 LOC101507227 LOC101507246 LOC101507254 LOC101507285 LOC101507288 LOC101507303 LOC101507364 LOC101507368
LOC101507395 LOC101507398 LOC101507421 LOC101507444 LOC101507446 LOC101507474 LOC101507504 LOC101507554 LOC101507593 LOC101507628 LOC101507641 LOC101507651 LOC101507657 LOC101507694 LOC101507722 LOC101507734 LOC101507753 LOC101507755 LOC101507800 LOC101507827 LOC101507905 LOC101507918 LOC101507946 LOC101507975 LOC101507998
LOC101508042 LOC101508083 LOC101508107 LOC101508138 LOC101508144 LOC101508255 LOC101508259 LOC101508265 LOC101508277 LOC101508289 LOC101508329 LOC101508407 LOC101508503 LOC101508623 LOC101508629 LOC101508633 LOC101508635 LOC101508660 LOC101508678 LOC101508699 LOC101508709 LOC101508741 LOC101508783 LOC101508801 LOC101508836
LOC101508847 LOC101508861 LOC101508877 LOC101508884 LOC101508914 LOC101508926 LOC101508950 LOC101509018 LOC101509023 LOC101509044 LOC101509049 LOC101509086 LOC101509098 LOC101509121 LOC101509169 LOC101509228 LOC101509237 LOC101509280 LOC101509281 LOC101509297 LOC101509347 LOC101509378 LOC101509384 LOC101509400 LOC101509410
LOC101509422 LOC101509427 LOC101509475 LOC101509479 LOC101509517 LOC101509554 LOC101509560 LOC101509604 LOC101509619 LOC101509644 LOC101509723 LOC101509741 LOC101509885 LOC101509935 LOC101509936 LOC101509942 LOC101509956 LOC101509995 LOC101510011 LOC101510018 LOC101510073 LOC101510083 LOC101510098 LOC101510114 LOC101510140
LOC101510149 LOC101510166 LOC101510180 LOC101510245 LOC101510286 LOC101510349 LOC101510382 LOC101510396 LOC101510421 LOC101510442 LOC101510480 LOC101510483 LOC101510488 LOC101510496 LOC101510503 LOC101510510 LOC101510518 LOC101510578 LOC101510593 LOC101510600 LOC101510617 LOC101510631 LOC101510639 LOC101510674 LOC101510678
LOC101510684 LOC101510699 LOC101510704 LOC101510709 LOC101510727 LOC101510731 LOC101510769 LOC101510812 LOC101510824 LOC101510956 LOC101510999 LOC101511029 LOC101511057 LOC101511069 LOC101511091 LOC101511167 LOC101511184 LOC101511257 LOC101511284 LOC101511304 LOC101511453 LOC101511487 LOC101511560 LOC101511582 LOC101511588
LOC101511608 LOC101511613 LOC101511703 LOC101511745 LOC101511768 LOC101511778 LOC101511789 LOC101511807 LOC101511812 LOC101511831 LOC101511838 LOC101511887 LOC101511948 LOC101511965 LOC101511966 LOC101511986 LOC101512029 LOC101512097 LOC101512117 LOC101512131 LOC101512161 LOC101512199 LOC101512235 LOC101512239 LOC101512243
LOC101512247 LOC101512249 LOC101512267 LOC101512359 LOC101512390 LOC101512439 LOC101512444 LOC101512457 LOC101512461 LOC101512474 LOC101512490 LOC101512519 LOC101512567 LOC101512578 LOC101512593 LOC101512594 LOC101512598 LOC101512615 LOC101512636 LOC101512653 LOC101512654 LOC101512668 LOC101512669 LOC101512683 LOC101512783
LOC101512792 LOC101512814 LOC101512842 LOC101512868 LOC101512869 LOC101512873 LOC101512894 LOC101512934 LOC101512988 LOC101513041 LOC101513164 LOC101513212 LOC101513223 LOC101513252 LOC101513258 LOC101513282 LOC101513283 LOC101513288 LOC101513387 LOC101513422 LOC101513423 LOC101513436 LOC101513453 LOC101513470 LOC101513475
LOC101513479 LOC101513489 LOC101513496 LOC101513545 LOC101513584 LOC101513654 LOC101513726 LOC101513727 LOC101513730 LOC101513732 LOC101513746 LOC101513795 LOC101513832 LOC101513905 LOC101513964 LOC101513981 LOC101514002 LOC101514004 LOC101514048 LOC101514073 LOC101514089 LOC101514125 LOC101514135 LOC101514143 LOC101514160
LOC101514238 LOC101514300 LOC101514339 LOC101514353 LOC101514434 LOC101514454 LOC101514511 LOC101514548 LOC101514550 LOC101514570 LOC101514661 LOC101514668 LOC101514680 LOC101514689 LOC101514694 LOC101514750 LOC101514823 LOC101514868 LOC101514944 LOC101514956 LOC101514972 LOC101515015 LOC101515052 LOC101515055 LOC101515094
LOC101515106 LOC101515134 LOC101515147 LOC101515149 LOC101515169 LOC101515185 LOC101515188 LOC101515192 LOC101515233 LOC101515245 LOC101515298 LOC101515300 LOC101515303 LOC101515323 LOC101515337 LOC101515362 LOC101515367 LOC101515392 LOC101515503 LOC101515508 LOC101515510 LOC101515521 LOC101515528 LOC101515604 LOC101515680
LOC101515718 LOC101515767 LOC101515768 LOC105851060 LOC105851077 LOC105851117 LOC105851129 LOC105851147 LOC105851167 LOC105851207 LOC105851223 LOC105851227 LOC105851260 LOC105851267 LOC105851281 LOC105851354 LOC105851355 LOC105851404 LOC105851422 LOC105851437 LOC105851488 LOC105851526 LOC105851562 LOC105851593 LOC105851615
LOC105851630 LOC105851650 LOC105851710 LOC105851725 LOC105851728 LOC105851752 LOC105851757 LOC105851758 LOC105851812 LOC105851817 LOC105851867 LOC105851883 LOC105851885 LOC105851891 LOC105851895 LOC105851903 LOC105851923 LOC105851928 LOC105851929 LOC105851942 LOC105851950 LOC105851963 LOC105851978 LOC105852026 LOC105852048
LOC105852050 LOC105852075 LOC105852092 LOC105852097 LOC105852179 LOC105852195 LOC105852218 LOC105852244 LOC105852278 LOC105852280 LOC105852290 LOC105852336 LOC105852347 LOC105852359 LOC105852371 LOC105852375 LOC105852396 LOC105852402 LOC105852411 LOC105852428 LOC105852466 LOC105852475 LOC105852482 LOC105852498 LOC105852512
LOC105852513 LOC105852547 LOC105852557 LOC105852572 LOC105852587 LOC105852613 LOC105852614 LOC105852626 LOC105852635 LOC105852710 LOC105852755 LOC105852763 LOC105852788 LOC105852792 LOC105852806 LOC105852819 LOC105852825 LOC105852831 LOC105852833 LOC105852867 LOC105852878 LOC105852884 LOC105852889 LOC105852949 LOC105852956
LOC105852968 LOC105852975 LOC105853037 LOC105853069 LOC105853078 LOC105853086 LOC105853099 LOC105853113 LOC105853117 LOC105853118 LOC105853121 TRNAA-UGC TRNAE-UUC TRNAF-GAA TRNAG-GCC TRNAK-CUU TRNAK-UUU TRNAL-AAG TRNAL-CAA TRNAM-CAU TRNAP-AGG TRNAP-UGG TRNAS-GCU TUBB UGT78K3
UGT85H3
